Organism: Paenibacillus prosopidis. Proteins placed by automatic annotation (unreviewed entries).

Sub-pathway: S-methyl-5-thio-alpha-D-ribose 1-phosphate from S-methyl-5'-thioadenosine (hydrolase route)
Step 2 of 2: S-methyl-5-thioribose kinase (EC 2.7.1.100). Genes: mtnK (DFP97_11338, A0A368VSB8), mtnK (DFP97_107238, A0A368W5A5)
  5-(methylsulfanyl)-D-ribose + ATP = 5-(methylsulfanyl)-alpha-D-ribose 1-phosphate + ADP + H(+) [RHEA:22312]

Sub-pathway: L-methionine from S-methyl-5-thio-alpha-D-ribose 1-phosphate
Step 1 of 6: S-methyl-5-thioribose-1-phosphate isomerase (EC 5.3.1.23). Genes: mtnA (DFP97_11337, A0A368VTQ7)
  5-(methylsulfanyl)-alpha-D-ribose 1-phosphate = 5-(methylsulfanyl)-D-ribulose 1-phosphate [RHEA:19989]
Step 2 of 6: methylthioribulose 1-phosphate dehydratase (EC 4.2.1.109). Genes: mtnB (DFP97_102253, A0A368WAY2)
  5-(methylsulfanyl)-D-ribulose 1-phosphate = 5-methylsulfanyl-2,3-dioxopentyl phosphate + H2O [RHEA:15549]
Step 4 of 6: 2-hydroxy-3-keto-5-methylthiopentenyl-1-phosphate phosphatase (EC 3.1.3.87). Genes: mtnX (DFP97_102252, A0A368W857)
  2-hydroxy-5-methylsulfanyl-3-oxopent-1-enyl phosphate + H2O = 1,2-dihydroxy-5-(methylsulfanyl)pent-1-en-3-one + phosphate [RHEA:14481]
Step 5 of 6: acireductone dioxygenase (Ni(2+)-requiring) (EC 1.13.11.53); acireductone dioxygenase (Fe(2+)-requiring) (EC 1.13.11.54). Genes: mtnD (DFP97_107240, A0A368W123)
  1,2-dihydroxy-5-(methylsulfanyl)pent-1-en-3-one + O2 = 3-(methylsulfanyl)propanoate + CO + formate + 2 H(+) [RHEA:14161]
  1,2-dihydroxy-5-(methylsulfanyl)pent-1-en-3-one + O2 = 4-methylsulfanyl-2-oxobutanoate + formate + 2 H(+) [RHEA:24504]
Step 5 of 6: acireductone dioxygenase (Fe(2+)-requiring) (EC 1.13.11.54); acireductone dioxygenase (Ni(2+)-requiring) (EC 1.13.11.53). Genes: mtnD (DFP97_102163, A0A368W953)
  1,2-dihydroxy-5-(methylsulfanyl)pent-1-en-3-one + O2 = 4-methylsulfanyl-2-oxobutanoate + formate + 2 H(+) [RHEA:24504]
  1,2-dihydroxy-5-(methylsulfanyl)pent-1-en-3-one + O2 = 3-(methylsulfanyl)propanoate + CO + formate + 2 H(+) [RHEA:14161]

Not placed at a step:
Other members. Genes: DFP97_1037 (A0A368W3K2)

Pathway: L-methionine biosynthesis via salvage pathway (amino-acid biosynthesis) in Paenibacillus prosopidis.
